Streptomycin biosynthesis - Halapricum salinum
KEGG pathway hsn00521
Organism: Halapricum salinum (Prokaryotes > Archaea > Methanobacteriota > Halapricum)
The steps and any description are KEGG's general ones. This genome's genes are matched to them by orthology.
Class: Metabolism > Biosynthesis of other secondary metabolites

Streptomycin is an aminocyclitol-aminoglycoside antibiotic produced by Streptomyces griseus. Streptomycin consists of aminocyclitol (streptidine), 6-deoxyhexose (streptose), and N-methyl-L-glucosamine moieties, which are formed by independent biosynthetic pathways. All of the moieties are derived from D-glucose. The streptidine moiety is synthesized via myo-inositol, which is then oxidized at C-1 and transaminated to give scyllo-inosamine. After phosphorylation, the compound is transamidinated by arginine. The same procedure is repeated at the C-3 position. The streptose moiety is made from D-glucose via a dTDP-glucose pathway. The exact biosynthetic route for the N-methyl-L-glucosamine moiety is unknown, though the biosynthetic gene cluster have been proposed.

dTDP-L-Rha biosynthesis, Glc-1P => dTDP-L-Rha (module M00793, complete in this genome)
(1) D-Glucose 1-phosphate => dTDP-glucose. dTTP + D-Glucose 1-phosphate <=> Diphosphate + dTDP-glucose (R02328, EC 2.7.7.24). Catalysed by glucose-1-phosphate thymidylyltransferase: DV733_13450, DV733_14320, DV733_11035, DV733_15605, DV733_10790; UDP-N-acetylglucosamine diphosphorylase / glucose-1-phosphate thymidylyltransferase / UDP-N-acetylgalactosamine diphosphorylase / glucosamine-1-phosphate N-acetyltransferase / galactosamine-1-phosphate N-acetyltransferase: DV733_11360.
(2) dTDP-glucose => dTDP-4-oxo-6-deoxy-D-glucose. dTDP-glucose <=> dTDP-4-oxo-6-deoxy-D-glucose + H2O (R06513, EC 4.2.1.46). Catalysed by dTDP-glucose 4,6-dehydratase: rfbB (DV733_11050), DV733_11175.
(3) dTDP-4-oxo-6-deoxy-D-glucose <=> dTDP-4-dehydro-beta-L-rhamnose (R06514, EC 5.1.3.13). Catalysed by dTDP-4-dehydrorhamnose 3,5-epimerase: DV733_11030.
(4) dTDP-4-dehydro-beta-L-rhamnose => dTDP-L-rhamnose. dTDP-L-rhamnose + NADP+ <=> dTDP-4-dehydro-beta-L-rhamnose + NADPH + H+ (R02777, EC 1.1.1.133). Catalysed by dTDP-4-dehydrorhamnose reductase: rfbD (DV733_11045).

Further reactions
  D-Glucose 1-phosphate <=> D-Glucose 6-phosphate (R08639, EC 5.4.2.2). Catalysed by phosphomannomutase / phosphoglucomutase: glmM (DV733_07335).
  1D-myo-Inositol 3-phosphate => myo-Inositol. 1D-myo-Inositol 3-phosphate + H2O <=> myo-Inositol + Orthophosphate (R01187, EC 3.1.3.25). Catalysed by myo-inositol-1(or 4)-monophosphatase: DV733_14770, DV733_12100.
  D-Glucose => D-Glucose 6-phosphate. ATP + D-Glucose <=> ADP + D-Glucose 6-phosphate (R00299, EC 2.7.1.2). Catalysed by glucokinase: DV733_16300.

Compounds on the reference map, across all species
D-Glucose; D-Glucose 6-phosphate; D-Glucose 1-phosphate; myo-Inositol; Streptomycin; dTDP-4-dehydro-beta-L-rhamnose; 2,4,6/3,5-Pentahydroxycyclohexanone; dTDP-glucose; Streptidine 6-phosphate; Streptomycin 6-phosphate; 1-Amino-1-deoxy-scyllo-inositol; Dihydrostreptomycin 6-phosphate; 1-Amino-1-deoxy-scyllo-inositol 4-phosphate; 1-Guanidino-1-deoxy-scyllo-inositol 4-phosphate; 1D-1-Guanidino-3-amino-1,3-dideoxy-scyllo-inositol; dTDP-L-rhamnose; dTDP-L-dihydrostreptose; 1D-myo-Inositol 3-phosphate; 1-Guanidino-1-deoxy-scyllo-inositol; 1D-1-Guanidino-1-deoxy-3-dehydro-scyllo-inositol; O-(1->4)-alpha-L-Dihydrostreptosyl-streptidine 6-phosphate; NDP-N-methyl-L-glucosamine; N1-Amidinostreptamine 6-phosphate; dTDP-4-oxo-6-deoxy-D-glucose

Modules complete in this genome
  dTDP-L-Rha biosynthesis, Glc-1P => dTDP-L-Rha (M00793)

Related pathways
  Polyketide sugar unit biosynthesis
